A KEGG organism pathway
Organism: Ectopseudomonas toyotomiensis (Prokaryotes > Bacteria > other Gammaproteobacteria > Ectopseudomonas)
Derived from the reference map by orthology, which does not show that the pathway is active here.

## Genes
  JWV26_08090: RNA pyrophosphohydrolase [K08311; EC 3.6.1.-]
  rne (JWV26_18755): ribonuclease E [K08300; EC 3.1.26.12]
  rhlB (JWV26_04635): ATP-dependent RNA helicase RhlB [K03732; EC 5.6.2.7]
  eno (JWV26_02110): phosphopyruvate hydratase [K01689; EC 4.2.1.11]
  pnp (JWV26_05060): polyribonucleotide nucleotidyltransferase [K00962; EC 2.7.7.8]
  JWV26_05735: DEAD/DEAH box helicase [K11927; EC 5.6.2.7]
  JWV26_12810: DEAD/DEAH box helicase [K11927; EC 5.6.2.7]
  rnr (JWV26_14050): ribonuclease R [K12573; EC 3.1.13.1]
  JWV26_21905: DEAD/DEAH box helicase [K05592; EC 5.6.2.7]
  JWV26_12585: RecQ family ATP-dependent DNA helicase [K03654; EC 5.6.2.4]
  recQ (JWV26_19950): DNA helicase RecQ [K03654; EC 5.6.2.4]
  rho (JWV26_12245): transcription termination factor Rho [K03628]
  dnaK (JWV26_05170): molecular chaperone DnaK [K04043]
  groL (JWV26_05470): chaperonin GroEL [K04077; EC 5.6.1.7]
  hfq (JWV26_14000): RNA chaperone Hfq [K03666]
  ppk1 (JWV26_12200): polyphosphate kinase 1 [K00937; EC 2.7.4.1]
  ppk2 (JWV26_07440): polyphosphate kinase 2 [K22468; EC 2.7.4.34]
  JWV26_04985: polynucleotide adenylyltransferase PcnB [K00970; EC 2.7.7.19]

Name of this pathway: RNA degradation - Ectopseudomonas toyotomiensis
KEGG pathway pty03018
Class: Genetic Information Processing > Folding, sorting and degradation
